S-adenosyl-L-methionine biosynthesis in Salarias fasciatus

Class: Amino-acid biosynthesis. Proteins placed by automatic annotation (unreviewed entries).

Sub-pathway: S-adenosyl-L-methionine from L-methionine
Step 1 of 1: methionine adenosyltransferase (EC 2.5.1.6). Genes: mat2al (A0A672I5A4), ENSSFAG00005020750.1 (A0A672IJ70), LOC115393408 (A0A672J4Y7), mat2aa (A0A672JJ35), mat2ab (A0A672JQ98)
  L-methionine + ATP + H2O = S-adenosyl-L-methionine + phosphate + diphosphate [RHEA:21080]

Not placed at a step:
Other members. Genes: mat2b (A0A672G7X6)
